Mannan Metabolism in Kosmotoga arenicorallina S304
Subsystem of EMBL GEMs Kosmotoga arenicorallina S304, a genome-scale metabolic model of Kosmotoga arenicorallina S304. It holds 3 reactions.
The model file names no subsystems; reactions are grouped by the subsystem or pathway that their identifiers have in BiGG, VMH, KEGG or MetaCyc, so a group may be only a fragment of its pathway.

1. Mannase (MANA3)
   H2O + Mannotetraose → D-Mannose + Mannotriose (beta-1,4)  (cytosol)

2. Mannase (MANA2)
   H2O + Mannotriose (beta-1,4) → D-Mannose + Mannobiose (beta-1,4)  (cytosol)

3. Mannase (MANA1)
   H2O + Mannobiose (beta-1,4) → 2 D-Mannose  (cytosol)